MapMan bin: Multi-process regulation > phosphatidylinositol and inositol phosphate system > degradation > SAC phosphoinositide phosphatase activities > SAC-group-III phosphoinositide phosphatase
Species: Sequoiadendron giganteum
Database: MapMan bin assignment (PLAZA 5.0)
Identifier: 27.5.2.7.3
Parent bin: Multi-process regulation > phosphatidylinositol and inositol phosphate system > degradation > SAC phosphoinositide phosphatase activities

Genes assigned to this bin (2):
- SEGI_09597
- SEGI_16668
